One subsystem of Path2Models BMID000000141255, a genome-scale metabolic model of Xenopus tropicalis: 18 reactions and 50 genes.
The model assigns no subsystems; reactions are grouped by the KEGG pathway of their KEGG reaction, so a group may be only a fragment of its pathway. Arrows are two-way because the pipeline did not curate directions.

1. ATP:(R)-glycerate 3-phosphotransferase, EC 2.7.1.31
   H(+) + 3-phospho-D-glycerate + ADP <-> D-glycerate + ATP  (intracellular)
   Genes: glyctk

2. D-Glyceraldehyde:NAD+ oxidoreductase, EC 1.2.1.3
   H2O + D-glyceraldehyde + NAD(+) <-> 2 H(+) + NADH(2-) + D-glycerate  (intracellular)
   Genes: 100158476 or aldh1b1 or aldh2 or aldh9a1 or aldh7a1 or aldh3a2

3. Glycerol:NAD+ oxidoreductase, EC 1.1.1.1, 1.1.1.2, 1.1.1.21, 1.1.1.6, 1.1.1.72
   H(+) + NADH(2-) + D-glyceraldehyde <-> NAD(+) + alditol  (intracellular)
   Genes: akr1b1

4. 1-acylglycerol acylhydrolase, EC 3.1.1.23, 3.1.1.79
   H2O + a monoacylglycerol <-> H(+) + fatty acid anion + alditol  (intracellular)
   Genes: mgll

5. triacylglycerol acylhydrolase, EC 3.1.1.3, 3.1.1.34, 3.1.1.79
   H2O + a triacylglycerol <-> H(+) + 1,2-diacyl-sn-glycerol + fatty acid anion  (intracellular)
   Genes: lipc or cel.2 or LOC100486017 or cel or lipg or LOC394967 or pnpla2 or dgat2l6 or dgat2

6. acyl-CoA:1,2-diacyl-sn-glycerol O-acyltransferase, EC 2.3.1.20
   CoA + a triacylglycerol <-> acyl-CoA + 1,2-diacyl-sn-glycerol  (intracellular)
   Genes: dgat2l6 or dgat2 or lipc or cel.2 or LOC100486017 or cel or lipg or LOC394967 or pnpla2

7. 1,2-diacyl-sn-glycerol 3-phosphate phosphohydrolase, EC 3.1.3.4, 3.1.3.81
   1,2-diacyl-sn-glycerol + phosphate <-> a 1,2-diacylglycerol-3-phosphate + H2O  (intracellular)
   Genes: XB5961369 or plpp2 or plpp1 or plpp3 or lpin1 or lpin2 or dgkb or dgka or dgkh or dgke or dgki or dgkd or dgkz or dgkk or dgkq

8. acyl-CoA:1-acyl-sn-glycerol-3-phosphate 2-O-acyltransferase, EC 2.3.1.51
   a 1,2-diacylglycerol-3-phosphate + CoA <-> 1-acyl-sn-glycerol 3-phosphate + acyl-CoA  (intracellular)
   Genes: agpat1 or mboat2 or agpat2 or lclat1 or mboat1 or agpat3 or agpat4

9. ATP:acylglycerol 3-phosphotransferase, EC 2.7.1.94
   H(+) + 1-acyl-sn-glycerol 3-phosphate + ADP <-> a monoacylglycerol + ATP  (intracellular)
   Genes: agk

10. 1,2-diacyl-sn-glycerol acylhydrolase, EC 3.1.1.-, 3.1.1.3, 3.1.1.79
   H2O + 1,2-diacyl-sn-glycerol <-> H(+) + a monoacylglycerol + fatty acid anion  (intracellular)
   Genes: lipc or cel.2 or LOC100486017 or cel or lipg or LOC394967 or pnpla2

11. Glycerol acylhydrolase, EC 3.1.1.34
   a triacylglycerol <-> fatty acid anion + alditol  (intracellular)
   Genes: lpl

12. ATP:glycerol 3-phosphotransferase, EC 2.7.1.30
   H(+) + sn-glycerol 3-phosphate(2-) + ADP <-> ATP + alditol  (intracellular)
   Genes: gk

13. Glycerol:NADP+ oxidoreductase, EC 1.1.1.1, 1.1.1.2, 1.1.1.21, 1.1.1.72
   H(+) + D-glyceraldehyde + NADPH <-> NADP(+) + alditol  (intracellular)
   Genes: akr1b1 or akr1a1

14. sn-glycerol-3-phosphate phosphohydrolase, EC 3.1.3.21
   H2O + sn-glycerol 3-phosphate(2-) <-> alditol + phosphate  (intracellular)
   Genes: gk

15. acyl-CoA:sn-glycerol-3-phosphate 1-O-acyltransferase, EC 2.3.1.15
   CoA + 1-acyl-sn-glycerol 3-phosphate <-> acyl-CoA + sn-glycerol 3-phosphate(2-)  (intracellular)
   Genes: gpat4 or gpat2 or gpat3 or gpam

16. ATP:1,2-diacylglycerol 3-phosphotransferase, EC 2.7.1.107
   H(+) + a 1,2-diacylglycerol-3-phosphate + ADP <-> ATP + 1,2-diacyl-sn-glycerol  (intracellular)
   Genes: dgkb or dgka or dgkh or dgke or dgki or dgkd or dgkz or dgkk or dgkq or XB5961369 or plpp2 or plpp1 or plpp3 or lpin1 or lpin2

17. ATP:glycerone phosphotransferase, EC 2.7.1.29
   H(+) + ADP + glycerone phosphate <-> ATP + glycerone  (intracellular)
   Genes: tkfc

18. Digalactosyl-diacylglycerol galactohydrolase, EC 3.2.1.22
   3-[alpha-D-galactosyl-(1->6)-beta-D-galactosyl]-1,2-diacyl-sn-glycerol + H2O <-> D-galactopyranose + 1,2-diacyl-3-beta-D-galactosyl-sn-glycerol  (intracellular)
   Genes: gla

Genes: glyctk, lipc, cel.2, LOC100486017, cel, lipg, LOC394967, pnpla2, dgat2l6, dgat2, XB5961369, plpp2, plpp1, plpp3, lpin1, lpin2, dgkb, dgka, dgkh, dgke, dgki, dgkd, dgkz, dgkk, dgkq, agpat1, mboat2, agpat2, lclat1, mboat1, agpat3, agpat4, agk, mgll, gpat4, gpat2, gpat3, gpam, tkfc, gk, akr1b1, akr1a1, 100158476, aldh1b1, aldh2, aldh9a1, aldh7a1, aldh3a2, lpl, gla

Subsystem: Glycerolipid metabolism